Secondary bile acid biosynthesis - Sulfurovum lithotrophicum
KEGG pathway slh00121
Organism: Sulfurovum lithotrophicum (Prokaryotes > Bacteria > Campylobacterota > Sulfurovum)
Projected from a reference pathway through KEGG orthologs, so not all of it need apply to this organism.
Class: Metabolism > Lipid metabolism

[Genes]
YH65_07615: 7-alpha-hydroxysteroid dehydrogenase [K00076; EC 1.1.1.159]
